Organism: Sulfitobacter alexandrii. Proteins placed by automatic annotation (unreviewed entries).

Member: D-alanine--D-alanine ligase (EC 6.3.2.4). Genes: ddl (BOO69_06230, A0A1J0WFH2)
  2 D-alanine + ATP = D-alanyl-D-alanine + ADP + phosphate + H(+) [RHEA:11224]
Member: UDP-N-acetylmuramate dehydrogenase (EC 1.3.1.98). Genes: murB (BOO69_06225, A0A1J0WFG3)
  UDP-N-acetyl-alpha-D-muramate + NADP(+) = UDP-N-acetyl-3-O-(1-carboxyvinyl)-alpha-D-glucosamine + NADPH + H(+) [RHEA:12248]
Member: glutamate racemase (EC 5.1.1.3). Genes: murI (BOO69_06830, A0A1J0WG51)
  L-glutamate = D-glutamate [RHEA:12813]
Member: UDP-N-acetylmuramoyl-L-alanine--D-glutamate ligase (EC 6.3.2.9). Genes: murD (BOO69_06180, A0A1J0WFF2)
  UDP-N-acetyl-alpha-D-muramoyl-L-alanine + D-glutamate + ATP = UDP-N-acetyl-alpha-D-muramoyl-L-alanyl-D-glutamate + ADP + phosphate + H(+) [RHEA:16429]
Member: UDP-N-acetylglucosamine 1-carboxyvinyltransferase (EC 2.5.1.7). Genes: murA (BOO69_14870, A0A1J0WJN7)
  phosphoenolpyruvate + UDP-N-acetyl-alpha-D-glucosamine = UDP-N-acetyl-3-O-(1-carboxyvinyl)-alpha-D-glucosamine + phosphate [RHEA:18681]
Member: UDP-N-acetylmuramate--L-alanine ligase (EC 6.3.2.8). Genes: murC (BOO69_06205, A0A1J0WFZ6)
  UDP-N-acetyl-alpha-D-muramate + L-alanine + ATP = UDP-N-acetyl-alpha-D-muramoyl-L-alanine + ADP + phosphate + H(+) [RHEA:23372]
Member: UDP-N-acetylmuramoyl-L-alanyl-D-glutamate--2,6-diaminopimelate ligase (EC 6.3.2.13). Genes: murE (BOO69_06160, A0A1J0WFY4)
  UDP-N-acetyl-alpha-D-muramoyl-L-alanyl-D-glutamate + meso-2,6-diaminopimelate + ATP = UDP-N-acetyl-alpha-D-muramoyl-L-alanyl-gamma-D-glutamyl-meso-2,6-diaminopimelate + ADP + phosphate + H(+) [RHEA:23676]
Member: peptidoglycan glycosyltransferase (EC 2.4.99.28). Genes: mtgA (BOO69_00355, A0A1J0WCZ4), BOO69_09815 (A0A1J0WH65), mrdB (BOO69_15910, A0A1J0WKP1), BOO69_17080 (A0A1J0WKQ0), BOO69_01035 (A0A1J0WLQ7)
  [GlcNAc-(1->4)-Mur2Ac(oyl-L-Ala-gamma-D-Glu-L-Lys-D-Ala-D-Ala)](n)-di-trans,octa-cis-undecaprenyl diphosphate + beta-D-GlcNAc-(1->4)-Mur2Ac(oyl-L-Ala-gamma-D-Glu-L-Lys-D-Ala-D-Ala)-di-trans,octa-cis-undecaprenyl diphosphate = [GlcNAc-(1->4)-Mur2Ac(oyl-L-Ala-gamma-D-Glu-L-Lys-D-Ala-D-Ala)](n+1)-di-trans,octa-cis-undecaprenyl diphosphate + di-trans,octa-cis-undecaprenyl diphosphate + H(+) [RHEA:23708]
Member: UDP-N-acetylmuramoyl-tripeptide--D-alanyl-D-alanine ligase (EC 6.3.2.10). Genes: murF (BOO69_06165, A0A1J0WFF1)
  D-alanyl-D-alanine + UDP-N-acetyl-alpha-D-muramoyl-L-alanyl-gamma-D-glutamyl-meso-2,6-diaminopimelate + ATP = UDP-N-acetyl-alpha-D-muramoyl-L-alanyl-gamma-D-glutamyl-meso-2,6-diaminopimeloyl-D-alanyl-D-alanine + ADP + phosphate + H(+) [RHEA:28374]
Member: phospho-N-acetylmuramoyl-pentapeptide-transferase (EC 2.7.8.13). Genes: mraY (BOO69_06170, A0A1J0WFU0)
  UDP-N-acetyl-alpha-D-muramoyl-L-alanyl-gamma-D-glutamyl-meso-2,6-diaminopimeloyl-D-alanyl-D-alanine + di-trans,octa-cis-undecaprenyl phosphate = di-trans,octa-cis-undecaprenyl diphospho-N-acetyl-alpha-D-muramoyl-L-alanyl-D-glutamyl-meso-2,6-diaminopimeloyl-D-alanyl-D-alanine + UMP [RHEA:28386]
Member: undecaprenyldiphospho-muramoylpentapeptide beta-N-acetylglucosaminyltransferase (EC 2.4.1.227). Genes: murG (BOO69_06200, A0A1J0WFF7)
  di-trans,octa-cis-undecaprenyl diphospho-N-acetyl-alpha-D-muramoyl-L-alanyl-D-glutamyl-meso-2,6-diaminopimeloyl-D-alanyl-D-alanine + UDP-N-acetyl-alpha-D-glucosamine = di-trans,octa-cis-undecaprenyl diphospho-[N-acetyl-alpha-D-glucosaminyl-(1->4)]-N-acetyl-alpha-D-muramoyl-L-alanyl-D-glutamyl-meso-2,6-diaminopimeloyl-D-alanyl-D-alanine + UDP + H(+) [RHEA:31227]
Other members. Genes: BOO69_02455 (A0A1J0WDL5), BOO69_08490 (A0A1J0WGK9), BOO69_11245 (A0A1J0WHW4), BOO69_15370 (A0A1J0WJY5), murJ (BOO69_15995, A0A1J0WKE5), BOO69_16500 (A0A1J0WKH7), BOO69_16685 (A0A1J0WKH8), BOO69_18275 (A0A1J0WLU5), BOO69_18285 (A0A1J0WN25), BOO69_19865 (A0A1J0WND5), BOO69_19845 (A0A1J0WNL4)

Pathway: peptidoglycan biosynthesis (cell wall biogenesis) in Sulfitobacter alexandrii.
